MapMan bin: Protein translocation > endoplasmic reticulum > GET post-translational insertion system
Species: Oryza sativa Japonica Group
Database: MapMan bin assignment (MapMan store resource 541)
Identifier: 23.3.2
Parent bin: Protein translocation > endoplasmic reticulum
Child terms with annotated genes: Protein translocation > endoplasmic reticulum > GET post-translational insertion system > receptor component GET2 (2); Protein translocation > endoplasmic reticulum > GET post-translational insertion system > component GET3 (1); Protein translocation > endoplasmic reticulum > GET post-translational insertion system > receptor component GET1 (1); Protein translocation > endoplasmic reticulum > GET post-translational insertion system > GET4-GET5 scaffold subcomplex (2)

Protein translocation > endoplasmic reticulum > GET post-translational insertion system > receptor component GET2 (2):
LOC4330218, LOC4324784

Protein translocation > endoplasmic reticulum > GET post-translational insertion system > component GET3 (1):
LOC4347615

Protein translocation > endoplasmic reticulum > GET post-translational insertion system > receptor component GET1 (1):
LOC4340400

Protein translocation > endoplasmic reticulum > GET post-translational insertion system > GET4-GET5 scaffold subcomplex (2):
- LOC4324415 (protein GET4)
- LOC4337495 (uncharacterized LOC4337495)
